Neuroactive ligand-receptor interaction - Tachysurus vachellii (part 2 of 2)
KEGG pathway tvc04080
Organism: Tachysurus vachellii (Eukaryotes > Animals > Fishes > Siluriformes)
Genes are placed on KEGG's reference pathway by orthology. The organism may not use every step.

Genes
tacr2 (132847517): substance-K receptor isoform X1 [K04223]
tac3b (132844067): tachykinin-3b [K05240]
tac3a (132862232): tachykinin-3a [K05240]
tacr3a (132841659): tachykinin receptor 3a [K04224]
tacr3l (132860456): tachykinin receptor 3-like [K04224]
132862139: neuromedin-K receptor [K04224]
uts2a (132862611): urotensin 2, alpha [K05248]
uts2b (132838429): prepro-urotensin II-beta [K05248]
uts2r1 (132838454): urotensin-2 receptor isoform X1 [K04241]
uts2r4 (132844913): urotensin-2 receptor [K04241]
uts2r5 (132863976): urotensin-2 receptor [K04241]
132859618: urotensin-2 receptor [K04241]
avp (132853744): vasopressin-neurophysin 2-copeptin [K05242]
132840891: LOW QUALITY PROTEIN: vasotocin-neurophysin VT 1-like [K05242]
avpr1aa (132856648): arginine vasopressin receptor 1Aa [K04226]
avpr1ab (132858698): arginine vasopressin receptor 1Ab [K04226]
avpr2aa (132861830): vasopressin V2 receptor [K04228]
avpr2b.1 (132843987): vasopressin V2 receptor [K04228]
avpr2ab (132862487): vasopressin V2 receptor [K04228]
f2 (132838547): prothrombin [K01313; EC 3.4.21.5]
plg (132843088): plasminogen [K01315; EC 3.4.21.7]
132843250: trypsin-2-like isoform X1 [K01312; EC 3.4.21.4]
zmp:0000001088 (132862059): trypsin [K01312; EC 3.4.21.4]
132862060: trypsin I-P1-like [K01312; EC 3.4.21.4]
si:dkey-33m11.7 (132837990): trypsin-3 isoform X1 [K01312; EC 3.4.21.4]
si:dkey-33m11.8 (132838461): trypsin-3 [K01312; EC 3.4.21.4]
132845789: trypsin-like [K01312; EC 3.4.21.4]
132845790: serine protease 1-like [K01312; EC 3.4.21.4]
prss1 (132846242): trypsin-1 [K01312; EC 3.4.21.4]
132846245: trypsin-like [K01312; EC 3.4.21.4]
132843246: trypsin-2-like [K01312; EC 3.4.21.4]
f2r (132854371): proteinase-activated receptor 1 [K03914]
132859615: proteinase-activated receptor 2-like [K04234]
f2rl2 (132854372): proteinase-activated receptor 3 isoform X1 [K04235]
132859802: proteinase-activated receptor 3 [K04235]
si:ch211-132p1.2 (132856234): proteinase-activated receptor 4 [K04236]
prlh2 (132839930): prolactin releasing hormone 2 [K05269]
prlh2r (132851922): prolactin releasing hormone 2 receptor [K04314]
prlhr2a (132853938): prolactin releasing hormone receptor 2a [K04314]
pmch (132859332): pro-MCH [K05229]
mchr2b (132857503): melanin concentrating hormone receptor 2b [K05054]
cga (132852328): glycoprotein hormones alpha chain isoform X1 [K08522]
fshr (132859271): follicle-stimulating hormone receptor [K04247]
lhb (132847031): lutropin subunit beta [K08521]
132841683: lutropin-choriogonadotropic hormone receptor-like [K04248]
lhcgr (132847045): lutropin-choriogonadotropic hormone receptor [K04248]
tshba (132844543): thyroid stimulating hormone subunit beta a isoform X1 [K05251]
gpha2 (132847959): glycoprotein hormone alpha-2 [K25483]
gphb5 (132846763): glycoprotein hormone beta-5 [K25484]
tshr (132854525): thyrotropin receptor [K04249]
ptger1b (132861448): prostaglandin E receptor 1b (subtype EP1) [K04258]
ptger1c (132864071): prostaglandin E receptor 1c (subtype EP1) [K04258]
ptger2b (132842974): prostaglandin E receptor 2b subtype EP2 [K04259]
ptger2a (132852914): prostaglandin E receptor 2a (subtype EP2) [K04259]
ptger3 (132844194): prostaglandin E2 receptor EP3 subtype [K04260]
ptger4c (132844049): prostaglandin E receptor 4 (subtype EP4) c [K04261]
ptger4a (132854049): prostaglandin E receptor 4 (subtype EP4) a [K04261]
ptgfr (132852960): prostaglandin F2-alpha receptor [K04262]
ptgir (132858362): prostacyclin receptor [K04263]
tbxa2r (132854074): thromboxane A2 receptor isoform X1 [K04264]
132838432: adenosine receptor A1-like [K04265]
adora1b (132853319): adenosine receptor A1b [K04265]
adora2ab (132860127): adenosine A2a receptor b [K04266]
adora2b (132840793): adenosine receptor A2b [K04267]
132852438: adenosine receptor A3 [K04268]
132851025: P2Y purinoceptor 2-like [K04269]
132851593: P2Y purinoceptor 2-like [K04269]
132856615: succinate receptor 1-like [K04270]
p2ry1 (132851449): P2Y purinoceptor 1 [K04270]
132857307: P2Y purinoceptor 1-like [K04270]
si:dkey-78k11.9 (132862804): P2Y purinoceptor 1 [K04270]
132862805: P2Y purinoceptor 1-like [K04270]
p2ry4 (132856261): P2Y purinoceptor 4 [K04271]
132851027: P2Y purinoceptor 3 isoform X1 [K04272]
132860208: lysophosphatidic acid receptor 6-like [K04273]
132860209: lysophosphatidic acid receptor 6-like [K04273]
si:dkey-3k24.8 (132848595): lysophosphatidic acid receptor 4 [K04273]
lpar6a (132857915): lysophosphatidic acid receptor 6a [K04273]
p2ry10 (132855922): putative P2Y purinoceptor 10 [K04274]
132858115: P2Y purinoceptor 14-like [K04299]
132858116: P2Y purinoceptor 14 [K04299]
p2ry8 (132850136): P2Y purinoceptor 8 [K08386]
132837587: P2Y purinoceptor 11-like [K08387]
132837588: P2Y purinoceptor 11-like [K08387]
132864057: P2Y purinoceptor 11-like [K08387]
132864187: P2Y purinoceptor 11-like [K08387]
132864254: P2Y purinoceptor 11-like [K08387]
132848641: P2Y purinoceptor 13-like [K08388]
132839733: P2Y purinoceptor 13-like [K08388]
cnr1 (132854446): cannabinoid receptor 1 [K04277]
ptafr (132852899): platelet-activating factor receptor [K04279]
gnrh2 (132859836): progonadoliberin-2 [K05252]
132853750: progonadoliberin-1-like [K05252]
132845324: gonadotropin-releasing hormone II receptor-like [K04280]
132864047: gonadotropin-releasing hormone II receptor [K04280]
trh (132853592): pro-thyrotropin-releasing hormone [K05253]
trhr2 (132851655): thyrotropin releasing hormone receptor 2 [K04282]
trhra (132845688): thyrotropin-releasing hormone receptor [K04282]
trhrb (132864186): thyrotropin-releasing hormone receptor b [K04282]
132853555: thyrotropin-releasing hormone receptor [K04282]
mtnr1aa (132841975): melatonin receptor type 1A-A [K04285]
mtnr1ab (132855803): melatonin receptor type 1A-A [K04285]
mtnr1al (132856128): melatonin receptor type 1A-like [K04285]
mtnr1c (132840875): melatonin receptor type 1C [K04285]
mtnr1ba (132857758): melatonin receptor type 1B-A isoform X1 [K04286]
mtnr1bb (132863685): melatonin receptor type 1B-B [K04286]
lpar1 (132863510): lysophosphatidic acid receptor 1 [K04289]
lpar2a (132837629): lysophosphatidic acid receptor 2a [K04291]
lpar2b (132839277): lysophosphatidic acid receptor 2b isoform X1 [K04291]
lpar3 (132850148): lysophosphatidic acid receptor 3 [K04294]
lpar4 (132855828): lysophosphatidic acid receptor 4 [K04275]
s1pr1 (132854482): sphingosine 1-phosphate receptor 1 [K04288]
s1pr2 (132864239): sphingosine 1-phosphate receptor 2 [K04292]
132859895: sphingosine 1-phosphate receptor 3 [K04290]
s1pr4 (132854715): sphingosine 1-phosphate receptor 4 [K04293]
s1pr5a (132861297): sphingosine 1-phosphate receptor 5a [K04295]
s1pr5b (132844879): sphingosine 1-phosphate receptor 5b [K04295]
ltb4r (132841699): leukotriene B4 receptor 1 [K04296]
132838769: leukotriene B4 receptor 1-like [K04296]
132838985: leukotriene B4 receptor 1-like [K04296]
ltb4r2b (132847812): leukotriene B4 receptor 2b [K04297]
ltb4r2a (132860541): leukotriene B4 receptor 2a [K04297]
rln1 (132859928): prorelaxin H1 [K22000]
rln3a (132861298): relaxin-3a [K22000]
rln3b (132839583): relaxin-3b [K22000]
insl5b (132847833): insulin-like 5b [K22001]
insl5a (132843928): insulin-like 5a [K22001]
rxfp1 (132856326): LOW QUALITY PROTEIN: relaxin receptor 1 [K04306]
rxfp2b (132857992): relaxin receptor 2b [K04307]
rxfp2a (132863498): relaxin receptor 2a isoform X1 [K04307]
rxfp2l (132840811): relaxin receptor 1 [K04307]
rxfp3 (132859959): relaxin-3 receptor 1 [K08397]
rxfp3.2b (132842031): relaxin family peptide receptor 3.2b [K08397]
rxfp3.3a2 (132842606): relaxin-3 receptor 1 [K08397]
rxfp3.2a (132862189): relaxin-3 receptor 1 [K08397]
rxfp3.3b (132856738): relaxin-3 receptor 1 [K08397]
rxfp3.3a1 (132838821): relaxin-3 receptor 1 [K08397]
132848621: cysteinyl leukotriene receptor 2-like [K04322]
cysltr1 (132856306): cysteinyl leukotriene receptor 1 [K04322]
cysltr3 (132844646): cysteinyl leukotriene receptor 2 [K04322]
cysltr2b (132857905): cysteinyl leukotriene receptor 2 [K04323]
cysltr2a (132859866): cysteinyl leukotriene receptor 2 [K04323]
calca (132842806): calcitonin/calcitonin-related polypeptide, alpha [K12332]
132856268: calcitonin-like isoform X1 [K12332]
adma (132841529): adrenomedullin a [K12333]
adm2b (132851554): uncharacterized protein adm2b [K25343]
adm2a (132859098): protein ADM2a [K25343]
132858760: islet amyloid polypeptide [K08039]
calcr (132864052): calcitonin gene-related peptide type 1 receptor [K04576]
calcrla (132850495): calcitonin gene-related peptide type 1 receptor [K04577]
calcrl2 (132862151): calcitonin gene-related peptide type 1 receptor [K04577]
calcrlb (132844986): calcitonin gene-related peptide type 1 receptor [K04577]
crha (132837416): corticoliberin [K05256]
crhb (132840259): corticotropin releasing hormone b [K05256]
ucn1 (132855156): urotensin 1 [K23142]
132843953: urocortin-3-like [K05257]
ucn3l (132859311): urocortin 3, like [K05257]
crhr1 (132861067): corticotropin-releasing factor receptor 1 [K04578]
132846419: corticotropin-releasing factor receptor 1 isoform X1 [K04578]
crhr2 (132849153): corticotropin-releasing factor receptor 2 isoform X1 [K04579]
gipr (132858268): gastric inhibitory polypeptide receptor [K04580]
gcgb (132850688): glucagon b [K05259]
gcga (132838592): glucagon a [K05259]
gcgrb (132839499): glucagon receptor isoform X1 [K04583]
gcgra (132864088): glucagon receptor [K04583]
132840129: glucagon-like peptide 2 receptor [K04582]
ghrh (132838158): somatoliberin [K05260]
ghrhrl (132861972): growth hormone releasing hormone receptor, like isoform X1 [K04584]
pth1b (132855182): parathyroid hormone 1b [K05261]
pth1a (132855489): parathyroid hormone 1a [K05261]
pth2 (132851929): tuberoinfundibular peptide of 39 residues [K23143]
pth3r (132860040): parathyroid hormone 3 receptor [K04585]
pth1r (132849209): parathyroid hormone/parathyroid hormone-related peptide receptor [K04585]
pth2ra (132849799): parathyroid hormone 2 receptor a [K04586]
pth2rb (132838780): parathyroid hormone 2 receptor [K04586]
adcyap1a (132847928): adenylate cyclase activating polypeptide 1a [K05262]
adcyap1b (132848453): adenylate cyclase activating polypeptide 1b isoform X1 [K05262]
adcyap1r1a (132860180): adenylate cyclase activating polypeptide 1a (pituitary) receptor type I isoform X1 [K04587]
adcyap1r1b (132844294): pituitary adenylate cyclase-activating polypeptide type I receptor [K04587]
sctr (132850272): secretin receptor [K04588]
vipb (132842703): vasoactive intestinal peptide b [K05264]
vip (132846647): VIP peptides [K05264]
vipr1a (132848332): vasoactive intestinal polypeptide receptor isoform X1 [K04589]
ghrhra (132843010): growth hormone releasing hormone receptor a [K04589]
ghrhrb (132844295): vasoactive intestinal polypeptide receptor 1 [K04589]
vipr1b (132840076): vasoactive intestinal polypeptide receptor 1b [K04589]
grm1a (132854550): metabotropic glutamate receptor 1 isoform X1 [K04603]
grm1b (132852094): metabotropic glutamate receptor 1b [K04603]
grm2a (132843951): glutamate receptor, metabotropic 2a [K04605]
grm2b (132838172): glutamate receptor, metabotropic 2b [K04605]
grm3 (132851370): metabotropic glutamate receptor 3 isoform X1 [K04606]
132844504: metabotropic glutamate receptor 4-like [K04607]
grm4 (132844559): metabotropic glutamate receptor 4 isoform X1 [K04607]
grm5a (132863018): glutamate receptor, metabotropic 5a [K04604]
grm5b (132858496): metabotropic glutamate receptor 5b [K04604]
grm6a (132853472): glutamate receptor, metabotropic 6a [K04608]
grm7 (132837926): metabotropic glutamate receptor 7 [K04609]
grm8b (132856794): glutamate receptor, metabotropic 8b [K04610]
grm8a (132858841): glutamate receptor, metabotropic 8a isoform X1 [K04610]
gabbr1b (132842755): gamma-aminobutyric acid type B receptor subunit 1 [K04615]
gabbr2 (132837605): gamma-aminobutyric acid type B receptor subunit 2 [K04615]
gabbr1a (132858332): gamma-aminobutyric acid type B receptor subunit 1 isoform X1 [K04615]
gpr156 (132850400): probable G-protein coupled receptor 156 [K04617]
paqr6 (132839974): membrane progestin receptor delta isoform X1 [K26169]
paqr9 (132848704): membrane progesterone receptor epsilon [K26170]
grin1a (132860290): glutamate receptor ionotropic, NMDA 1a isoform X1 [K05208]
grin1b (132855256): glutamate receptor ionotropic, NMDA 1b isoform X1 [K05208]
grin2aa (132861493): glutamate receptor ionotropic, NMDA 2A [K05209]
grin2ab (132839340): glutamate receptor ionotropic, NMDA 2A [K05209]
grin2ba (132842511): glutamate receptor ionotropic, NMDA 2B isoform X1 [K05210]
grin2bb (132839694): glutamate receptor, ionotropic, N-methyl D-aspartate 2B, genome duplicate b [K05210]
grin2ca (132861044): glutamate receptor, ionotropic, N-methyl D-aspartate 2Ca [K05211]
grin2cb (132859360): glutamate receptor ionotropic, NMDA 2C [K05211]
grin2da (132842229): glutamate receptor ionotropic, NMDA 2D [K05212]
grin2db (132846037): glutamate receptor ionotropic, NMDA 2D [K05212]
grin3a (132863702): glutamate receptor ionotropic, NMDA 3A [K05213]
grin3bb (132851743): glutamate receptor ionotropic, NMDA 3B [K05214]
grin3ba (132858461): glutamate receptor ionotropic, NMDA 3B [K05214]
gabra1 (132859999): gamma-aminobutyric acid receptor subunit alpha-1 [K05175]
gabra6b (132860000): gamma-aminobutyric acid receptor subunit alpha-6 [K05175]
132855753: gamma-aminobutyric acid receptor subunit alpha-2 [K05175]
gabra5 (132844174): gamma-aminobutyric acid receptor subunit alpha-5 [K05175]
gabra4 (132856233): gamma-aminobutyric acid receptor subunit alpha-4 [K05175]
gabra6a (132856823): gamma-aminobutyric acid receptor subunit alpha-6a [K05175]
gabra2a (132846659): gamma-aminobutyric acid receptor subunit alpha-2 [K05175]
132859680: gamma-aminobutyric acid receptor subunit alpha-3-like [K05175]
gabrb3 (132844173): gamma-aminobutyric acid receptor subunit beta-3 isoform X1 [K05181]
gabrb2a (132857452): gamma-aminobutyric acid receptor subunit beta-2a isoform X1 [K05181]
gabrb1 (132847171): gamma-aminobutyric acid receptor subunit beta-1 isoform X1 [K05181]
132859830: gamma-aminobutyric acid receptor subunit beta-2 isoform X1 [K05181]
gabrd (132853513): gamma-aminobutyric acid receptor subunit delta [K05184]
gabrg2 (132859998): gamma-aminobutyric acid receptor subunit gamma-2 isoform X1 [K05186]
132843902: gamma-aminobutyric acid receptor subunit gamma-3 [K05186]
gabrg1 (132847170): gamma-aminobutyric acid receptor subunit gamma-1 isoform X1 [K05186]
gabrzb (132846725): gamma-aminobutyric acid receptor subunit pi isoform X1 [K05189]
gabrz (132859556): gamma-aminobutyric acid type A receptor subunit zeta [K05189]
gabrr2b (132854629): gamma-aminobutyric acid receptor subunit rho-2 [K05190]
gabrr1 (132854689): gamma-aminobutyric acid receptor subunit rho-1 [K05190]
gabrr2a (132852098): gamma-aminobutyric acid receptor subunit rho-2a [K05190]
132852138: gamma-aminobutyric acid receptor subunit rho-1 [K05190]
132840200: gamma-aminobutyric acid receptor subunit rho-3 [K05190]
gabrb4 (132859679): gamma-aminobutyric acid receptor subunit beta-4 [K05192]
lypd6 (132850589): ly6/PLAUR domain-containing protein 6 [K25367]
132844937: ly6/PLAUR domain-containing protein 6-like [K25367]
lypd6b (132850590): ly6/PLAUR domain-containing protein 6B [K25368]
132850228: acetylcholine receptor subunit alpha-like [K04803]
chrna1 (132844792): acetylcholine receptor subunit alpha [K04803]
chrna2b (132843329): neuronal acetylcholine receptor subunit alpha-2 [K04804]
chrna2a (132852360): neuronal acetylcholine receptor subunit alpha-2a [K04804]
chrna3 (132850943): neuronal acetylcholine receptor subunit alpha-3 [K04805]
chrna4b (132851516): neuronal acetylcholine receptor subunit alpha-4b isoform X1 [K04806]
chrna5 (132850939): neuronal acetylcholine receptor subunit alpha-5 [K04807]
chrna6 (132841951): neuronal acetylcholine receptor subunit alpha-6 [K04808]
chrna8 (132841949): neuronal acetylcholine receptor subunit alpha-7 [K04809]
chrna7a (132842603): neuronal acetylcholine receptor subunit alpha-7a [K04809]
chrna11 (132842910): cholinergic receptor, nicotinic, alpha 11 [K04809]
132856649: neuronal acetylcholine receptor subunit alpha-7 [K04809]
132861580: neuronal acetylcholine receptor subunit alpha-9-II [K04810]
chrna9a (132858288): neuronal acetylcholine receptor subunit alpha-9-I [K04810]
chrnb1 (132847981): acetylcholine receptor subunit beta isoform X1 [K04812]
chrnb1l (132847983): cholinergic receptor, nicotinic, beta 1 (muscle) like [K04812]
chrnb5a (132860993): neuronal acetylcholine receptor subunit beta-2 [K04813]
132855925: neuronal acetylcholine receptor subunit beta-2-like [K04813]
chrnb2 (132846169): neuronal acetylcholine receptor subunit beta-2 [K04813]
chrnb3a (132841950): neuronal acetylcholine receptor subunit beta-3a [K04814]
132855610: neuronal acetylcholine receptor subunit non-alpha-2 [K04814]
chrnb4 (132850945): neuronal acetylcholine receptor subunit beta-4 [K04815]
132840191: acetylcholine receptor subunit delta-like [K04816]
132840523: acetylcholine receptor subunit delta-like isoform X1 [K04816]
chrne (132841182): acetylcholine receptor subunit epsilon [K04817]
chrng (132843306): LOW QUALITY PROTEIN: acetylcholine receptor subunit gamma [K04818]
p2rx1 (132841269): P2X purinoceptor 1 isoform X1 [K05215]
p2rx2 (132854775): P2X purinoceptor 2 [K05216]
p2rx3a (132855607): P2X purinoceptor 3a [K05217]
p2rx3b (132847564): P2X purinoceptor 3b [K05217]
p2rx4a (132859535): P2X purinoceptor 4a isoform X1 [K05218]
p2rx8 (132858337): purinergic receptor P2X, ligand-gated ion channel, 8 [K05219]
p2rx5 (132840713): P2X purinoceptor 5 isoform X1 [K05219]
gria1b (132859957): glutamate receptor 1b isoform X1 [K05197]
gria1a (132856004): glutamate receptor 1a [K05197]
gria2a (132841945): glutamate receptor 2a isoform X1 [K05198]
gria2b (132855598): glutamate receptor 2b isoform X1 [K05198]
gria3b (132855817): glutamate receptor 3b isoform X1 [K05199]
gria3a (132840787): glutamate receptor 3a isoform X1 [K05199]
gria4b (132860444): glutamate receptor 4b isoform X1 [K05200]
gria4a (132858151): glutamate receptor 4a [K05200]
grik1b (132857838): glutamate receptor ionotropic, kainate 1 [K05201]
grik1a (132863376): glutamate receptor ionotropic, kainate 1 [K05201]
grik2 (132845777): glutamate receptor ionotropic, kainate 2 isoform X1 [K05202]
132859177: glutamate receptor ionotropic, kainate 2-like isoform X1 [K05202]
grik3 (132845754): glutamate receptor ionotropic, kainate 3 isoform X1 [K05203]
grik4 (132857801): glutamate receptor ionotropic, kainate 4 [K05204]
grik5 (132846119): glutamate receptor ionotropic, kainate 5 [K05205]
grid1a (132852140): glutamate receptor ionotropic, delta-1 [K05206]
grid1b (132840566): glutamate receptor ionotropic, delta-1 isoform X1 [K05206]
grid2 (132854030): glutamate receptor ionotropic, delta-2 isoform X1 [K05207]
glra1 (132856240): glycine receptor subunit alphaZ1 isoform X1 [K05193]
glra2 (132850572): glycine receptor subunit alpha-2 [K05194]
glra3 (132847688): glycine receptor subunit alpha-3 [K05195]
glrba (132860975): glycine receptor, beta a [K05196]
glrbb (132855884): glycine receptor, beta b isoform X1 [K05196]
trpv1 (132840760): transient receptor potential cation channel subfamily V member 1 [K05222]
132840761: transient receptor potential cation channel subfamily V member 1-like [K05222]
tspo (132844435): translocator protein [K05770]
nr3c1 (132857207): glucocorticoid receptor [K05771]
132859583: glucocorticoid receptor-like isoform X1 [K05771]
gh1 (132842137): somatotropin [K05438]
smtlb (132863259): somatolactin beta [K05438]
132839369: growth hormone receptor-like isoform X1 [K05080]
ghra (132853311): growth hormone receptor a [K05080]
thrab (132862455): thyroid hormone receptor alpha isoform X1 [K05547]
132842823: thyroid hormone receptor beta isoform X1 [K08362]
lepa (132851684): leptin a [K05424]
lepr (132844314): leptin receptor [K05062]
prl2 (132859289): prolactin 2 [K05439]
prlra (132860044): prolactin receptor a [K05081]
pgrmc1 (132860212): membrane-associated progesterone receptor component 1 [K17278]
pgrmc2 (132852024): membrane-associated progesterone receptor component 2 [K17278]
tmem97 (132857937): sigma intracellular receptor 2 [K26171]

Compounds on the reference map, across all species
ATP; ADP; UDP; L-Glutamate; Glycine; L-Aspartate; UTP; beta-Alanine; Adenosine; Taurine; 4-Aminobutanoate; Histamine; Tryptamine; Progesterone; Tyramine; L-Cysteate; L-Noradrenaline; Prostaglandin E2; Prostaglandin F2alpha; 1-Acyl-sn-glycerol 3-phosphate; Prostaglandin D2; Cortisol; Serotonin; L-Adrenaline; Sphinganine 1-phosphate; Prostaglandin I2; Morphine; Melatonin; Thyroxine; Acetylcholine; Leukotriene B4; Leukotriene C4; Thromboxane A2; Triiodothyronine; Dopamine; Octopamine; 2-Acetyl-1-alkyl-sn-glycero-3-phosphocholine; Porphyrin; Leukotriene D4; Leukotriene E4; Sphingosine 1-phosphate; Lipoxin A4; Calcitonin; Anandamide; N-Acetylaspartylglutamate; N-Arachidonyldopamine; N-Oleoyldopamine; 2-Arachidonoylglycerol; Endomorphin-1; Endomorphin-2; Bombesin; L-Homocysteic acid; Palmitoylethanolamide
